Organism: Endocarpon pusillum Z07020. Proteins placed by automatic annotation (unreviewed entries).

Sub-pathway: CTP from UDP
Step 2 of 2: CTP synthase (glutamine hydrolyzing) (EC 6.3.4.2). Genes: EPUS_05203 (U1HMX3)
  UTP + L-glutamine + ATP + H2O = CTP + L-glutamate + ADP + phosphate + 2 H(+) [RHEA:26426]

Pathway: CTP biosynthesis via de novo pathway (pyrimidine metabolism) in Endocarpon pusillum Z07020.
